AGORA2 Klebsiella oxytoca ERR2221335: Purine catabolism
Organism: Klebsiella oxytoca ERR2221335
13 reactions and 16 genes.
Reactions are grouped by the subsystem they have in other AGORA2 strains.

1. 5aizc decarboxylase, EC 4.1.1.21
   5-amino-1-(5-phospho-D-ribosyl)imidazole-4-carboxylate + proton -> 5-amino-1-(5-phospho-D-ribosyl)imidazole + Carbon dioxide  (cytoplasm)
   Genes: (ERR2221335.contigs.RAST.CDS.4399 and ERR2221335.contigs.RAST.CDS.4398) or ERR2221335.contigs.RAST.CDS.4399 or ERR2221335.contigs.RAST.CDS.4398

2. Adenosine Deaminase, EC 3.5.4.4
   Adenosine + Water + proton -> Inosine + Ammonium  (cytoplasm)
   Genes: ERR2221335.contigs.RAST.CDS.4634 or ERR2221335.contigs.RAST.CDS.5348

3. Purine-Nucleoside Phosphorylase (Inosine), EC 2.4.2.1, 2.4.2.15
   Inosine + hydrogenphosphate <-> Hypoxanthine + alpha-D-Ribose 1-phosphate  (cytoplasm)
   Genes: ERR2221335.contigs.RAST.CDS.1455 or ERR2221335.contigs.RAST.CDS.1824 or ERR2221335.contigs.RAST.CDS.3262

4. Purine-Nucleoside Phosphorylase (Deoxyinosine), EC 2.4.2.1, 2.4.2.4
   Deoxyinosine + hydrogenphosphate <-> 2-Deoxy-D-ribose 1-phosphate + Hypoxanthine  (cytoplasm)
   Genes: ERR2221335.contigs.RAST.CDS.1455 or ERR2221335.contigs.RAST.CDS.1824 or ERR2221335.contigs.RAST.CDS.3262

5. Purine-Nucleoside Phosphorylase (Deoxyadenosine), EC 2.4.2.1
   2-deoxyadenosine + hydrogenphosphate <-> 2-Deoxy-D-ribose 1-phosphate + Adenine  (cytoplasm)
   Genes: ERR2221335.contigs.RAST.CDS.1824 or ERR2221335.contigs.RAST.CDS.1455 or ERR2221335.contigs.RAST.CDS.3262

6. Purine-Nucleoside Phosphorylase (Deoxyguanosine), EC 2.4.2.1, 2.4.2.4
   Deoxyguanosine + hydrogenphosphate <-> 2-Deoxy-D-ribose 1-phosphate + Guanine  (cytoplasm)
   Genes: ERR2221335.contigs.RAST.CDS.1824 or ERR2221335.contigs.RAST.CDS.1455 or ERR2221335.contigs.RAST.CDS.3262

7. Guanine Deaminase, EC 3.5.4.3
   Guanine + Water + proton -> Ammonium + Xanthine  (cytoplasm)
   Genes: ERR2221335.contigs.RAST.CDS.435

8. Xanthine phosphoribosyltransferase, reversible, EC 2.4.2.22, 2.4.2.8
   Diphosphate + Xanthosine 5-phosphate <-> 5-Phospho-alpha-D-ribose 1-diphosphate + Xanthine  (cytoplasm)
   Genes: ERR2221335.contigs.RAST.CDS.2082 or ERR2221335.contigs.RAST.CDS.4691

9. Xanthine:NAD+ Oxidoreductase, EC 1.17.1.4
   Water + Nicotinamide adenine dinucleotide + Xanthine -> proton + Nicotinamide adenine dinucleotide - reduced + Urate  (cytoplasm)
   Genes: ERR2221335.contigs.RAST.CDS.4007 and ERR2221335.contigs.RAST.CDS.4006 and unknown gene

10. urate[c]:oxygen oxidoreductase, EC 1.7.3.3
   Water + O2 + Urate -> 5-Hydroxyisourate + Hydrogen peroxide  (cytoplasm)
   Genes: ERR2221335.contigs.RAST.CDS.433

11. Purine-Nucleoside Phosphorylase (Guanosine), EC 2.4.2.1, 2.4.2.15
   Guanosine + hydrogenphosphate <-> Guanine + alpha-D-Ribose 1-phosphate  (cytoplasm)
   Genes: ERR2221335.contigs.RAST.CDS.1455 or ERR2221335.contigs.RAST.CDS.1824 or ERR2221335.contigs.RAST.CDS.3262

12. adenosine hydrolase, EC 3.2.2.8
   Adenosine + Water -> Adenine + D-ribose  (cytoplasm)
   Genes: ERR2221335.contigs.RAST.CDS.4911 or ERR2221335.contigs.RAST.CDS.125

13. 5-Nucleotidase (IMP), EC 3.1.3.5, 3.1.3.99
   Water + IMP -> Inosine + hydrogenphosphate  (cytoplasm)
   Genes: ERR2221335.contigs.RAST.CDS.4423

Genes: ERR2221335.contigs.RAST.CDS.4399, ERR2221335.contigs.RAST.CDS.4398, ERR2221335.contigs.RAST.CDS.4634, ERR2221335.contigs.RAST.CDS.5348, ERR2221335.contigs.RAST.CDS.4911, ERR2221335.contigs.RAST.CDS.125, ERR2221335.contigs.RAST.CDS.435, ERR2221335.contigs.RAST.CDS.4423, ERR2221335.contigs.RAST.CDS.1824, ERR2221335.contigs.RAST.CDS.1455, ERR2221335.contigs.RAST.CDS.3262, ERR2221335.contigs.RAST.CDS.433, ERR2221335.contigs.RAST.CDS.2082, ERR2221335.contigs.RAST.CDS.4691, ERR2221335.contigs.RAST.CDS.4007, ERR2221335.contigs.RAST.CDS.4006